Organism: Marinobacter antarcticus. Proteins placed by automatic annotation (unreviewed entries).

Sub-pathway: acetyl-CoA from acetate
Step 1 of 2: acetate kinase (EC 2.7.2.1). Genes: ackA (SAMN05216369_2560, A0A1M6U307)
  acetate + ATP = acetyl phosphate + ADP [RHEA:11352]
Step 2 of 2: phosphate acetyltransferase (EC 2.3.1.8). Genes: SAMN05216369_2559 (A0A1M6U2V1)
  acetyl-CoA + phosphate = acetyl phosphate + CoA [RHEA:19521]

Pathway: acetyl-CoA biosynthesis (metabolic intermediate biosynthesis) in Marinobacter antarcticus.
